One subsystem of EMBL GEMs Cryptosporangium arvum DSM 44712, a genome-scale metabolic model of Cryptosporangium arvum DSM 44712: 19 reactions and 23 genes.
The model file names no subsystems; reactions are grouped by the subsystem or pathway that their identifiers have in BiGG, VMH, KEGG or MetaCyc, so a group may be only a fragment of its pathway.

- H2O + (S)-3-Hydroxyisobutyryl-CoA -> CoA + H+ + 3-Hydroxy-2-methylpropanoate in the cytosol. 3-hydroxyisobutyryl-CoA hydrolase (EC 3.1.2.4), no gene assigned.
- NAD+ + 3-Hydroxy-2-methylpropanoate -> H+ + NADH + (S)-Methylmalonate semialdehyde in the cytosol. 3-hydroxyisobutyrate dehydrogenase (EC 1.1.1.35), encoded by WP_035851035.1.
- H+ + 2 Pyruvate -> (S)-2-Acetolactate + CO2 in the cytosol. Acetolactate synthase (EC 2.2.1.6), encoded by WP_035851275.1 or (WP_035851275.1 and WP_035857185.1) or (WP_035857185.1 and WP_035857210.1) or (WP_035857185.1 and WP_051571286.1).
- O2 + 2 Isobutyryl-CoA -> 2 H2O + 2 2-Methylprop-2-enoyl-CoA in the cytosol. Acyl CoA dehydrogenase  isobutyryl CoA (EC 1.3.99.2), encoded by WP_035848570.1 or WP_035855361.1.
- (R)-2,3-Dihydroxy-3-methylbutanoate -> 3-Methyl-2-oxobutanoate + H2O in the cytosol. Dihydroxy-acid dehydratase (2,3-dihydroxy-3-methylbutanoate) (EC 4.2.1.9), encoded by WP_035856396.1 or WP_035857188.1 or WP_035857546.1 or WP_084700748.1.
- 3-Methyl-2-oxobutanoate + Acetyl-CoA + H2O -> 3-Carboxy-3-hydroxy-4-methylpentanoate + CoA + H+ in the cytosol. 2-isopropylmalate synthase (EC 2.3.3.13), encoded by WP_035857169.1 or WP_084699877.1.
- 2-Isopropylmaleate + H2O <-> 3-Carboxy-3-hydroxy-4-methylpentanoate in the cytosol. 2-isopropylmalate hydratase (EC 4.2.1.33), encoded by WP_035857159.1 and WP_035857160.1.
- H2O + NAD+ + L-Valine <-> 3-Methyl-2-oxobutanoate + H+ + NADH + Ammonium in the cytosol. Valine dehydrogenase (EC 1.4.1.23, 1.4.1.9), encoded by WP_035852448.1.
- 2-Oxoglutarate + L-Valine <-> 3-Methyl-2-oxobutanoate + L-Glutamate in the cytosol. Valine transaminase (EC 2.6.1.6), encoded by WP_035857176.1.
- 2-Oxoglutarate + L-Isoleucine <-> (S)-3-Methyl-2-oxopentanoate + L-Glutamate in the cytosol. Isoleucine transaminase (EC 2.6.1.42), encoded by WP_035857176.1.
- 2-Oxoglutarate + L-Leucine <-> 4-Methyl-2-oxopentanoate + L-Glutamate in the cytosol. Leucine transaminase (EC 2.6.1.67), encoded by WP_035857176.1.
- H2O + L-Leucine + NAD+ <-> 4-Methyl-2-oxopentanoate + H+ + NADH + Ammonium in the cytosol. L leucine dehydrogenase (EC 1.4.1.9), encoded by WP_035852448.1.
- 3-Carboxy-2-hydroxy-4-methylpentanoate + NAD+ -> 3-Carboxy-4-methyl-2-oxopentanoate + H+ + NADH in the cytosol. 3-isopropylmalate dehydrogenase (EC 1.1.1.85), encoded by WP_035857177.1.
- 3-Carboxy-4-methyl-2-oxopentanoate + H+ -> 4-Methyl-2-oxopentanoate + CO2 in the cytosol. 2-Oxo-4-methyl-3-carboxypentanoate decarboxylation (EC 1.1.1.85), spontaneous (no gene).
- 3-Carboxy-2-hydroxy-4-methylpentanoate <-> 2-Isopropylmaleate + H2O in the cytosol. 3-isopropylmalate dehydratase (EC 4.2.1.33), encoded by WP_035857159.1 and WP_035857160.1.
- L-Threonine -> 2-Oxobutanoate + Ammonium in the cytosol. L-threonine deaminase (EC 4.3.1.19), encoded by WP_035856559.1 or WP_035857694.1 or WP_035858347.1 or WP_051572253.1.
- 2-Oxobutanoate + H+ + Pyruvate -> (S)-2-Aceto-2-hydroxybutanoate + CO2 in the cytosol. 2-aceto-2-hydroxybutanoate synthase (EC 2.2.1.6), encoded by WP_035851275.1.
- (S)-2-Aceto-2-hydroxybutanoate + H+ + NADPH <-> (R)-2,3-Dihydroxy-3-methylpentanoate + NADP+ in the cytosol. Ketol-acid reductoisomerase (2-Acetolactate) (EC 1.1.1.86), encoded by WP_035857184.1.
- (R)-2,3-Dihydroxy-3-methylpentanoate -> (S)-3-Methyl-2-oxopentanoate + H2O in the cytosol. Dihydroxy-acid dehydratase (2,3-dihydroxy-3-methylpentanoate) (EC 4.2.1.9), encoded by WP_035856396.1 or WP_035857546.1 or WP_084700748.1.

Genes: WP_035851275.1, WP_035857185.1, WP_035857210.1, WP_051571286.1, WP_035848570.1, WP_035855361.1, WP_035856396.1, WP_035857188.1, WP_035857546.1, WP_084700748.1, WP_035851035.1, WP_035857176.1, WP_035857177.1, WP_035857159.1, WP_035857160.1, WP_035857169.1, WP_084699877.1, WP_035857184.1, WP_035852448.1, WP_035856559.1, WP_035857694.1, WP_035858347.1, WP_051572253.1

Subsystem: Valine, leucine, and isoleucine metabolism